Organism: Lotus japonicus
Source: MapMan bin assignment (PLAZA 5.0)

Genes assigned to this bin (1):
- Lj2g0024950

MapMan bin: Cellular respiration > tricarboxylic acid cycle > succinate dehydrogenase complex > components > component SDH6
Identifier: 2.3.6.1.6
Parent bin: Cellular respiration > tricarboxylic acid cycle > succinate dehydrogenase complex > components
